Organism: Mus musculus (translated from human by orthology)
Evidence: text mining, prediction, high-throughput screens or automatic expansion of pathway diagrams; not curated as such by hand

Text-mined or predicted regulation:
- Transcription factors without a cited paper, each regulates transcription of [this gene product]: Cebpz [ReMap, DoRothEA confidence D]; Ctcf, Egr1, Ets1, Fos, Spi1 [PAZAR, DoRothEA confidence D]; Gabpa [ENCODE-proximal]

Target: Atp5mk
Identifier: Q78IK2
Protein name: ATP synthase F(0) complex subunit k, mitochondrial